EMBL GEMs Sphingomonas echinoides ATCC 14820: Tyrosine, Tryptophan, and Phenylalanine Metabolism
Organism: Sphingomonas echinoides ATCC 14820
19 reactions and 18 genes.
The model file names no subsystems; reactions are grouped by the subsystem or pathway that their identifiers have in BiGG, VMH, KEGG or MetaCyc, so a group may be only a fragment of its pathway.

1. 3-deoxy-D-arabino-heptulosonate 7-phosphate synthetase, EC 2.5.1.54
   D-Erythrose 4-phosphate + H2O + Phosphoenolpyruvate => 2-Dehydro-3-deoxy-D-arabino-heptonate 7-phosphate + Phosphate  (cytosol)
   Genes: WP_010407532.1

2. 3-dehydroquinate synthase, EC 4.2.3.4
   2-Dehydro-3-deoxy-D-arabino-heptonate 7-phosphate => 3-Dehydroquinate + Phosphate  (cytosol)
   Genes: WP_010403452.1 or WP_050810895.1

3. 3-dehydroquinate dehydratase, irreversible, EC 4.2.1.10
   3-Dehydroquinate => 3-Dehydroshikimate + H2O  (cytosol)
   Genes: WP_010402634.1

4. Shikimate dehydrogenase, EC 1.1.1.282
   3-Dehydroshikimate + H+ + Nicotinamide adenine dinucleotide phosphate - reduced <=> Nicotinamide adenine dinucleotide phosphate + Shikimate  (cytosol)
   Genes: WP_010405839.1 or WP_010405959.1

5. Shikimate kinase, EC 2.7.1.71
   ATP + Shikimate => ADP + H+ + Shikimate 5-phosphate  (cytosol)
   Genes: WP_050810895.1

6. 3-phosphoshikimate 1-carboxyvinyltransferase, EC 2.5.1.19
   Phosphoenolpyruvate + Shikimate 5-phosphate <=> 5-O-(1-Carboxyvinyl)-3-phosphoshikimate + Phosphate  (cytosol)
   Genes: WP_010402713.1

7. Chorismate synthase, EC 4.2.3.5
   5-O-(1-Carboxyvinyl)-3-phosphoshikimate => Chorismate + Phosphate  (cytosol)
   Genes: WP_010406758.1

8. Anthranilate synthase, EC 4.1.3.27
   Chorismate + L-Glutamine => Anthranilate + L-Glutamate + H+ + Pyruvate  (cytosol)

9. Anthranilate phosphoribosyltransferase, EC 2.4.2.18
   Anthranilate + 5-Phospho-alpha-D-ribose 1-diphosphate => Diphosphate + N-(5-Phospho-D-ribosyl)anthranilate  (cytosol)
   Genes: WP_010408115.1

10. Phosphoribosylanthranilate isomerase (irreversible), EC 5.3.1.24
   N-(5-Phospho-D-ribosyl)anthranilate => 1-(2-Carboxyphenylamino)-1-deoxy-D-ribulose 5-phosphate  (cytosol)
   Genes: WP_029623090.1

11. Indole-3-glycerol-phosphate synthase, EC 4.1.1.48
   1-(2-Carboxyphenylamino)-1-deoxy-D-ribulose 5-phosphate + H+ => C'-(3-Indolyl)-glycerol 3-phosphate + CO2 + H2O  (cytosol)
   Genes: WP_010408112.1

12. Tryptophan synthase (indoleglycerol phosphate), EC 4.2.1.20
   C'-(3-Indolyl)-glycerol 3-phosphate + L-Serine => Glyceraldehyde 3-phosphate + H2O + L-Tryptophan  (cytosol)
   Genes: WP_010408261.1 and WP_010408270.1

13. Tryptophan synthase (indoleglycerol phosphate), EC 4.2.1.20
   C'-(3-Indolyl)-glycerol 3-phosphate => Glyceraldehyde 3-phosphate + Indole  (cytosol)
   Genes: WP_010408261.1

14. Tryptophan synthase (indole), EC 4.2.1.20
   Indole + L-Serine => H2O + L-Tryptophan  (cytosol)
   Genes: WP_010408270.1

15. Phenylalanine transaminase, EC 2.6.1.9
   2-Oxoglutarate + L-Phenylalanine <=> L-Glutamate + Phenylpyruvate  (cytosol)
   Genes: WP_010404319.1 or WP_010406042.1 or WP_029622924.1

16. Tyrosine transaminase, EC 2.6.1.1, 2.6.1.5, 2.6.1.57
   2-Oxoglutarate + L-Tyrosine <=> 3-(4-Hydroxyphenyl)pyruvate + L-Glutamate  (cytosol)
   Genes: WP_010404319.1 or WP_010406042.1 or WP_029622924.1

17. Chorismate mutase, EC 5.4.99.5
   Chorismate => Prephenate  (cytosol)
   Genes: WP_029622539.1

18. Prephenate dehydrogenase, EC 1.3.1.12
   Nicotinamide adenine dinucleotide + Prephenate => 3-(4-Hydroxyphenyl)pyruvate + CO2 + Nicotinamide adenine dinucleotide - reduced  (cytosol)
   Genes: WP_010402713.1 or WP_029622539.1

19. Prephenate dehydratase, EC 4.2.1.91
   H+ + Prephenate => CO2 + H2O + Phenylpyruvate  (cytosol)
   Genes: WP_010404771.1